A KEGG organism pathway
Organism: Natranaerobius thermophilus (Prokaryotes > Bacteria > Clostridia > Natranaerobius)
Projected from a reference pathway through KEGG orthologs, so not all of it need apply to this organism.

Reaction sequence 1 (genes listed for only part of it)
(1) Pyruvate + Thiamin diphosphate => 2-(alpha-Hydroxyethyl)thiamine diphosphate. Reaction R00014. No gene is listed for this step.
(2) 2-(alpha-Hydroxyethyl)thiamine diphosphate + Enzyme N6-(lipoyl)lysine => [Dihydrolipoyllysine-residue acetyltransferase] S-acetyldihydrolipoyllysine + Thiamin diphosphate. Reaction R03270. No gene is listed for this step.
(3) [Dihydrolipoyllysine-residue acetyltransferase] S-acetyldihydrolipoyllysine <=> Acetyl-CoA + Enzyme N6-(dihydrolipoyl)lysine. Reaction R02569. No gene is listed for this step.
* Alternative to steps 1-3: Pyruvate => Acetyl-CoA. Pyruvate + CoA + NAD+ <=> Acetyl-CoA + CO2 + NADH + H+ (R00209, EC 1.2.1.104). Catalysed by dihydrolipoyl dehydrogenase: Nther_0582, Nther_2180, Nther_2747. Alternatively: 2 Reduced ferredoxin + Acetyl-CoA + CO2 + 2 H+ <=> 2 Oxidized ferredoxin + Pyruvate + CoA (R01196, EC 1.2.7.1, 1.2.7.11). Catalysed by 2-oxoglutarate/2-oxoacid ferredoxin oxidoreductase subunit alpha: Nther_0022, Nther_0412, Nther_1482, Nther_1677; 2-oxoglutarate/2-oxoacid ferredoxin oxidoreductase subunit beta: Nther_0023, Nther_0411, Nther_1483, Nther_1676; pyruvate-ferredoxin/flavodoxin oxidoreductase: Nther_0021, Nther_1088. Alternatively: Pyruvate + CoA + Oxidized flavodoxin <=> Acetyl-CoA + CO2 + Reduced flavodoxin (R10866, EC 1.2.8.1). Catalysed by pyruvate-ferredoxin/flavodoxin oxidoreductase: Nther_0021, Nther_1088.
(4) Enzyme N6-(dihydrolipoyl)lysine <=> Enzyme N6-(lipoyl)lysine. Enzyme N6-(dihydrolipoyl)lysine + NAD+ <=> Enzyme N6-(lipoyl)lysine + NADH + H+ (R07618, EC 1.8.1.4). Catalysed by dihydrolipoyl dehydrogenase: Nther_0582, Nther_2180, Nther_2747.

Reaction sequence 2
(1) Acetyl-CoA <=> Acetyl phosphate. Acetyl-CoA + Orthophosphate <=> CoA + Acetyl phosphate (R00230, EC 2.3.1.8). Catalysed by phosphate acetyltransferase: Nther_1614.
(2) Acetyl phosphate <=> Acetate. ATP + Acetate <=> ADP + Acetyl phosphate (R00315, EC 2.7.2.1). Catalysed by acetate kinase: Nther_2303.

Further reactions
* Pyruvate <=> Phosphoenolpyruvate. ATP + Pyruvate + Orthophosphate <=> AMP + Phosphoenolpyruvate + Diphosphate (R00206, EC 2.7.9.1). Catalysed by pyruvate, orthophosphate dikinase: Nther_1211.
* Phosphoenolpyruvate => Pyruvate. ATP + Pyruvate <=> ADP + Phosphoenolpyruvate (R00200, EC 2.7.1.40). Catalysed by pyruvate kinase: Nther_0550.
* Acetyl phosphate => Acetate. Acetyl phosphate + H2O <=> Acetate + Orthophosphate (R00317, EC 3.6.1.7). Catalysed by acylphosphatase: Nther_1857.
* Acetyl-CoA => Acetoacetyl-CoA. 2 Acetyl-CoA <=> CoA + Acetoacetyl-CoA (R00238, EC 2.3.1.9). Catalysed by acetyl-CoA C-acetyltransferase: Nther_1908.
* (S)-Malate <=> Pyruvate. (S)-Malate + NAD+ <=> Pyruvate + CO2 + NADH + H+ (R00214, EC 1.1.1.38). Catalysed by malate dehydrogenase (oxaloacetate-decarboxylating): Nther_2399.
* Pyruvate => Oxaloacetate. ATP + Pyruvate + HCO3- <=> ADP + Orthophosphate + Oxaloacetate (R00344, EC 6.4.1.1). Catalysed by pyruvate carboxylase subunit B: Nther_0631.
* Acetyl-CoA => Malonyl-CoA. ATP + Acetyl-CoA + HCO3- <=> ADP + Orthophosphate + Malonyl-CoA (R00742, EC 6.4.1.2). Catalysed by acetyl-CoA carboxylase, biotin carboxylase subunit: Nther_0845; acetyl-CoA carboxylase biotin carboxyl carrier protein: Nther_0844.
* Acetyl-CoA <=> Acetate. Acetyl-CoA + Propanoate <=> Acetate + Propanoyl-CoA (R00928, EC 2.8.3.1). Catalysed by propionate CoA-transferase: Nther_2599.
* Oxaloacetate <=> Phosphoenolpyruvate. ATP + Oxaloacetate <=> ADP + Phosphoenolpyruvate + CO2 (R00341, EC 4.1.1.49). Catalysed by phosphoenolpyruvate carboxykinase (ATP): Nther_1874.
* Phosphoenolpyruvate => Pyruvate. Nucleoside triphosphate + Pyruvate <=> NDP + Phosphoenolpyruvate (R02320, EC 2.7.1.40). Catalysed by pyruvate kinase: Nther_0550.
* Oxaloacetate => Pyruvate. Oxaloacetate + 2 Sodium cation <=> Pyruvate + CO2 + 2 Sodium cation (R12212, EC 7.2.4.2). Catalysed by carboxybiotin decarboxylase: Nther_1492.
* (S)-Malate <=> Fumarate. (S)-Malate <=> Fumarate + H2O (R01082, EC 4.2.1.2). Catalysed by fumarate hydratase subunit alpha: Nther_2398; fumarate hydratase subunit beta: Nther_2397.
* (R)-S-Lactoylglutathione => (R)-Lactate. (R)-S-Lactoylglutathione + H2O <=> Glutathione + (R)-Lactate (R01736, EC 3.1.2.6). Catalysed by hydroxyacylglutathione hydrolase: Nther_1290.

Compounds on the reference map, across all species
Pyruvate; Acetyl-CoA; Acetate; Oxaloacetate; Succinate; Formate; Thiamin diphosphate; Phosphoenolpyruvate; Malonyl-CoA; Acetaldehyde; Fumarate; (S)-Malate; (S)-Lactate; Acetyl phosphate; (R)-Lactate; Acetoacetyl-CoA; (S)-Lactaldehyde; Ethanol; Methylglyoxal; (R)-Lactaldehyde; (R)-2-Hydroxybutane-1,2,4-tricarboxylate; (R)-2-Ethylmalate; alpha-Isopropylmalate; Acetylenedicarboxylate; (R)-S-Lactoylglutathione; 2-Hydroxyethylenedicarboxylate; 2-(alpha-Hydroxyethyl)thiamine diphosphate; Acetyl adenylate; 2-Propylmalate; Enzyme N6-(lipoyl)lysine; Enzyme N6-(dihydrolipoyl)lysine; [Dihydrolipoyllysine-residue acetyltransferase] S-acetyldihydrolipoyllysine

This pathway is Pyruvate metabolism - Natranaerobius thermophilus.
KEGG pathway nth00620
Class: Metabolism > Carbohydrate metabolism

Modules complete in this genome
* Phosphate acetyltransferase-acetate kinase pathway, acetyl-CoA => acetate (M00579)
* Pyruvate oxidation, pyruvate => acetyl-CoA (M00307)

Related pathways
* Glycolysis / Gluconeogenesis; Citrate cycle (TCA cycle); Fatty acid biosynthesis; Alanine, aspartate and glutamate metabolism; Glycine, serine and threonine metabolism; Valine, leucine and isoleucine biosynthesis; Lysine biosynthesis; Glyoxylate and dicarboxylate metabolism; Propanoate metabolism; Butanoate metabolism; Nicotinate and nicotinamide metabolism
